One subsystem of AGORA2 Paeniclostridium sordellii W2946, a genome-scale metabolic model of Paeniclostridium sordellii W2946, version 2.01: 7 reactions and 5 genes.
Reactions are grouped by the subsystem they have in other AGORA2 strains.

- (S)-3-hydroxybutanoyl-CoA(4-) ⇌ (R)-3-hydroxybutanoyl-CoA(4-) in the cytoplasm. (S)-3-Hydroxybutanoyl-coa[c] 3-epimerase (EC 5.1.2.3), no gene assigned.
- crotonoyl-CoA(4-) + proton + Nicotinamide adenine dinucleotide - reduced → Butanoyl-CoA + Nicotinamide adenine dinucleotide in the cytoplasm. acyl-CoA dehydrogenase (butanoyl-CoA), encoded by Paeniclostridium_sordellii_W2946__.RAST.CDS.2972.
- crotonoyl-CoA(4-) + Oxidized ferredoxin + 2 proton + 2 Nicotinamide adenine dinucleotide - reduced ⇌ Butanoyl-CoA + Reduced ferredoxin + 2 Nicotinamide adenine dinucleotide in the cytoplasm. Conversion of crotonoyl-CoA to butyryl-CoA by Bcd-Etf complex, no gene assigned.
- Butanoyl-CoA + hydrogenphosphate ⇌ Butanoyl phosphate + Coenzyme A in the cytoplasm. Phosphate butyryltransferase (EC 2.3.1.19), encoded by Paeniclostridium_sordellii_W2946__.RAST.CDS.3134 or Paeniclostridium_sordellii_W2946__.RAST.CDS.3024.
- ATP + Butyrate ⇌ ADP + Butanoyl phosphate in the cytoplasm. Butyrate kinase, reversible (EC 2.7.2.7), encoded by Paeniclostridium_sordellii_W2946__.RAST.CDS.3135 or Paeniclostridium_sordellii_W2946__.RAST.CDS.2598.
- Reduced ferredoxin [cytoplasm] + Nicotinamide adenine dinucleotide [cytoplasm] ⇌ Oxidized ferredoxin [cytoplasm] + proton [extracellular] + Nicotinamide adenine dinucleotide - reduced [cytoplasm]. Ferredoxin:NAD oxidoreductase, generating a proton motive force (EC 1.18.1.3), no gene assigned.
- Hydroxymethylglutaryl-CoA → Acetoacetate + Acetyl-CoA in the cytoplasm. Hydroxymethylglutaryl-CoA lyase (EC 4.1.3.4), no gene assigned.

Subsystem: Butanoate metabolism